3-deoxy-D-manno-octulosonate biosynthesis in Neiella litorisoli

Class: Carbohydrate biosynthesis. Proteins placed by automatic annotation (unreviewed entries).

Sub-pathway: 3-deoxy-D-manno-octulosonate from D-ribulose 5-phosphate
Step 2 of 3: 3-deoxy-8-phosphooctulonate synthase (EC 2.5.1.55). Genes: kdsA (IC617_09865, A0A8J6QQW9)
  D-arabinose 5-phosphate + phosphoenolpyruvate + H2O = 3-deoxy-alpha-D-manno-2-octulosonate-8-phosphate + phosphate [RHEA:14053]
